Pectin biosynthesis in Phoenix dactylifera

Class: Glycan metabolism. Proteins placed by automatic annotation (unreviewed entries).

Other members. Genes: LOC103695660 (A0A8B7BFH4), LOC103696144 (A0A8B7BG14), LOC103696162 (A0A8B7BG87), LOC103696960 (A0A8B7BHY9), LOC103697994 (A0A8B7BJ46), LOC103701120 (A0A8B7BMB9), LOC103702182 (A0A8B7BPQ4), LOC103702363 (A0A8B7BQ50), LOC103703274 (A0A8B7BS84), LOC103704215 (A0A8B7BUG7), LOC103704454 (A0A8B7BV00), LOC103705901 (A0A8B7BYG4), LOC103709258 (A0A8B7C6L4), LOC103709895 (A0A8B7C839), LOC103710668 (A0A8B7C9Q0), LOC103714840 (A0A8B7CJD2), LOC103716413 (A0A8B7CMW8), LOC103717045 (A0A8B7CPE1), LOC103717888 (A0A8B7CR99), LOC103718174 (A0A8B7CSK4), LOC103720877 (A0A8B7CY17), LOC103720912 (A0A8B7CYG6), LOC103722310 (A0A8B7D1W2), LOC103720921 (A0A8B8JBV1), LOC103717302 (A0A8B8ZE31), LOC103701177 (A0A8B8ZH75), LOC103702796 (A0A8B8ZK83), LOC103708945 (A0A8B8ZYX7), LOC120112299 (A0A8B9AT16)
